One subsystem of 1914243.6 (emmamglass/ProbioticsAndWomensHealth), a genome-scale metabolic model of Citrobacter europaeus: 3 reactions and 5 genes.
The model file names no subsystems; reactions are grouped by the subsystem or pathway that their identifiers have in BiGG, VMH, KEGG or MetaCyc, so a group may be only a fragment of its pathway.
Gene identifiers with a prefix, such as cbra:A6J81_22290, appear to be sequence matches in KEGG and can belong to other species.

1. phenylacrylic acid decarboxylase, EC 4.1.1.-
   4-Coumarate + H+ -> 4-Vinylphenol + CO2  (cytosol)
   Genes: cbra:A6J81_22290 or cbra:A6J81_24665

2. rxn02415, EC 4.1.1.-
   Caffeate + H+ -> 3,4-Dihydroxystyrene + CO2  (cytosol)
   Genes: cbra:A6J81_22290 or cbra:A6J81_24665

3. Beta-D-Glucosyl-2-Coumarinate Glucohydrolase, EC 3.2.1.21
   beta-D-Glucosyl-2-coumarinate + H2O <-> 2-Coumarinate + beta-D-Glucose  (cytosol)
   Genes: noa:BKM31_32915 or now:GBF35_11770 or cbra:A6J81_00395

Subsystem: Phenylpropanoid biosynthesis